One subsystem of EMBL GEMs Desulfotomaculum ferrireducens GSS09, a genome-scale metabolic model of Desulfotomaculum ferrireducens GSS09: 60 reactions and 1 gene.
The model file names no subsystems; reactions are grouped by the subsystem or pathway that their identifiers have in BiGG, VMH, KEGG or MetaCyc, so a group may be only a fragment of its pathway.

- L-alanine-D-glutamate-meso-2,6-diaminoheptanedioate [extracellular space] <=> L-alanine-D-glutamate-meso-2,6-diaminoheptanedioate [periplasm]. LalaDgluMdap (tripeptide) transport via diffusion (extracellular to periplasm), no gene assigned.
- 4-Hydroxy-benzyl alcohol [extracellular space] <=> 4-Hydroxy-benzyl alcohol [periplasm]. 4-hydroxy-benzyl alcohol transport via diffusion (extracellular to periplasm), encoded by WP_077715054.1.
- L-alanine-D-glutamate-meso-2,6-diaminoheptanedioate-D-alanine [extracellular space] <=> L-alanine-D-glutamate-meso-2,6-diaminoheptanedioate-D-alanine [periplasm]. LalaDgluMdapDala (pentapeptide) transport via diffusion (extracellular to periplasm), no gene assigned.
- Acetate [extracellular space] <=> Acetate [periplasm]. Acetate transport via diffusion (extracellular to periplasm), encoded by WP_077715054.1.
- Adenine [extracellular space] <=> Adenine [periplasm]. Adenine transport via diffusion (extracellular to periplasm), no gene assigned.
- D-Alanyl-D-alanine [extracellular space] <=> D-Alanyl-D-alanine [periplasm]. D-alanyl-D-alanine (DalaDala) transport via diffusion (extracellular to periplasm), no gene assigned.
- N-Acetyl-D-glucosamine(anhydrous)N-Acetylmuramic acid [extracellular space] <=> N-Acetyl-D-glucosamine(anhydrous)N-Acetylmuramic acid [periplasm]. GlcNAc-anhMurNAc transport via diffusion (extracellular to periplasm), no gene assigned.
- Arsenite [extracellular space] <=> Arsenite [periplasm]. Arsenite transport via diffusion (extracellular to periplasm), no gene assigned.
- Butyrate (n-C4:0) [extracellular space] <=> Butyrate (n-C4:0) [periplasm]. Butyrate transport via diffusion (extracellular to periplasm), encoded by WP_077715054.1.
- Calcium [extracellular space] <=> Calcium [periplasm]. Calcium (Ca+2) transport via diffusion (extracellular to periplasm) (EC 3.6.3.8), encoded by WP_077715054.1.
- Cadmium [extracellular space] <=> Cadmium [periplasm]. Cadmium (Cd+2) transport via diffusion (extracellular to periplasm), encoded by WP_077715054.1.
- Chloride [extracellular space] <=> Chloride [periplasm]. Chloride (Cl-1) transport via diffusion (extracellular to periplasm), encoded by WP_077715054.1.
- CO2 [extracellular space] <=> CO2 [periplasm]. CO2 transport via diffusion (extracellular to periplasm), encoded by WP_077715054.1.
- Co2+ [extracellular space] <=> Co2+ [periplasm]. Cobalt (Co+2) transport via diffusion (extracellular to periplasm), encoded by WP_077715054.1.
- Cu2+ [extracellular space] <=> Cu2+ [periplasm]. Copper (Cu+2) transport via diffusion (extracellular to periplasm), encoded by WP_077715054.1.
- L-Cysteine [extracellular space] <=> L-Cysteine [periplasm]. L-cysteine transport via diffusion (extracellular to periplasm), no gene assigned.
- Decanoate (n-C10:0) [extracellular space] <=> Decanoate (n-C10:0) [periplasm]. Decanoate transport via diffusion (extracellular to periplasm), no gene assigned.
- D-Lactate [extracellular space] <=> D-Lactate [periplasm]. D-lactate transport via diffusion (extracellular to periplasm), no gene assigned.
- Ethanol [extracellular space] <=> Ethanol [periplasm]. Ethanol transport via diffusion (extracellular to periplasm), encoded by WP_077715054.1.
- Fe2+ [extracellular space] <=> Fe2+ [periplasm]. Iron (II) transport via diffusion (extracellular to periplasm), encoded by WP_077715054.1.
- Fe3+ [extracellular space] <=> Fe3+ [periplasm]. Iron (III) transport via diffusion (extracellular to periplasm), encoded by WP_077715054.1.
- Formate [extracellular space] <=> Formate [periplasm]. Formate transport via diffusion (extracellular to periplasm), encoded by WP_077715054.1.
- Sn-Glycero-3-phosphoethanolamine [extracellular space] <=> Sn-Glycero-3-phosphoethanolamine [periplasm]. Glycero-3-phosphoethanolamine transport via diffusion (extracellular to periplasm), no gene assigned.
- Glycerophosphoglycerol [extracellular space] <=> Glycerophosphoglycerol [periplasm]. Glycerophoglycerol transport via diffusion (extracellular to periplasm), no gene assigned.
- D-Glucuronate [extracellular space] <=> D-Glucuronate [periplasm]. D-glucuronat transport via diffusion (extracellular to periplasm), encoded by WP_077715054.1.
- Glycerol 3-phosphate [extracellular space] <=> Glycerol 3-phosphate [periplasm]. Glycerol-3-phosphate transport via diffusion (extracellular to periplasm), no gene assigned.
- Glycerol [extracellular space] <=> Glycerol [periplasm]. Glycerol transport via diffusion (extracellular to periplasm), encoded by WP_077715054.1.
- H2O [extracellular space] <=> H2O [periplasm]. H2O transport via diffusion (extracellular to periplasm), encoded by WP_077715054.1 (can also be spontaneous).
- Hydrogen sulfide [extracellular space] <=> Hydrogen sulfide [periplasm]. H2s transport via diffusion (extracellular to periplasm), no gene assigned.
- H2 [extracellular space] <=> H2 [periplasm]. Hydrogen transport via diffusion (extracellular to periplasm), encoded by WP_077715054.1.
- Hg2+ [extracellular space] <=> Hg2+ [periplasm]. Mercury (Hg+2) transport via diffusion (extracellular to periplasm), no gene assigned.
- H+ [extracellular space] <=> H+ [periplasm]. Proton transport via diffusion (extracellular to periplasm), encoded by WP_077715054.1.
- Hypoxanthine [extracellular space] <=> Hypoxanthine [periplasm]. Hypoxanthine transport via diffusion (extracellular to periplasm), encoded by WP_077715054.1.
- L-Isoleucine [extracellular space] <=> L-Isoleucine [periplasm]. L-isoleucine transport via diffusion (extracellular to periplasm), encoded by WP_077715054.1.
- Potassium [extracellular space] <=> Potassium [periplasm]. Potassium transport via diffusion (extracellular to periplasm), encoded by WP_077715054.1.
- L-Leucine [extracellular space] <=> L-Leucine [periplasm]. L-leucine transport via diffusion (extracellular to periplasm), encoded by WP_077715054.1.
- L-Lactate [extracellular space] <=> L-Lactate [periplasm]. L-lactate transport via diffusion (extracellular to periplasm), no gene assigned.
- L-Lysine [extracellular space] <=> L-Lysine [periplasm]. L-lysine transport via diffusion (extracellular to periplasm), encoded by WP_077715054.1.
- Methanol [extracellular space] <=> Methanol [periplasm]. Methanol transport via diffusion (extracellular to periplasm), encoded by WP_077715054.1.
- Magnesium [extracellular space] <=> Magnesium [periplasm]. Magnesium (Mg+2) transport via diffusion (extracellular to periplasm), encoded by WP_077715054.1.
- Mn2+ [extracellular space] <=> Mn2+ [periplasm]. Manganese (Mn+2) transport via diffusion (extracellular to periplasm), encoded by WP_077715054.1.
- Molybdate [extracellular space] <=> Molybdate [periplasm]. Molybdate transport via diffusion (extracellular to periplasm), encoded by WP_077715054.1.
- Nitrous oxide [extracellular space] <=> Nitrous oxide [periplasm]. Nitrious oxide transport via diffusion (extracellular to periplasm), no gene assigned.
- Sodium [extracellular space] <=> Sodium [periplasm]. Sodium transport via diffusion (extracellular to periplasm), encoded by WP_077715054.1.
- Ammonium [extracellular space] <=> Ammonium [periplasm]. Ammonia transport via diffusion (extracellular to periplasm), encoded by WP_077715054.1 (can also be spontaneous).
- Nickel [extracellular space] <=> Nickel [periplasm]. Nickel transport via diffusion (extracellular to periplasm), encoded by WP_077715054.1.
- Nitrite [extracellular space] <=> Nitrite [periplasm]. Nitrite transport via diffusion (extracellular to periplasm), encoded by WP_077715054.1.
- Nitrate [extracellular space] <=> Nitrate [periplasm]. Nitrate transport via diffusion (extracellular to periplasm), encoded by WP_077715054.1.
- Octanoate (n-C8:0) [extracellular space] <=> Octanoate (n-C8:0) [periplasm]. Octanoate transport via diffusion (extracellular to periplasm), no gene assigned.
- Phosphate [extracellular space] <=> Phosphate [periplasm]. Phosphate transport via diffusion (extracellular to periplasm), encoded by WP_077715054.1.
- Propionate (n-C3:0) [extracellular space] <=> Propionate (n-C3:0) [periplasm]. Propionate transport via diffusion, encoded by WP_077715054.1.
- L-Proline [extracellular space] <=> L-Proline [periplasm]. L-proline transport via diffusion (extracellular to periplasm), no gene assigned.
- Pyruvate [extracellular space] <=> Pyruvate [periplasm]. Pyruvate transport via diffusion (extracellular to periplasm), encoded by WP_077715054.1.
- L-Serine [extracellular space] <=> L-Serine [periplasm]. L-serine transport via diffusion (extracellular to periplasm), no gene assigned.
- Sulfite [extracellular space] <=> Sulfite [periplasm]. Sulfite transport via diffusion (extracellular to periplasm), encoded by WP_077715054.1.
- Sulfate [extracellular space] <=> Sulfate [periplasm]. Sulfate transport via diffusion (extracellular to periplasm), encoded by WP_077715054.1.
- Thiosulfate [extracellular space] <=> Thiosulfate [periplasm]. Thiosulfate transport via diffusion (extracellular to periplasm), encoded by WP_077715054.1.
- Uracil [extracellular space] <=> Uracil [periplasm]. Uracil transport via diffusion (extracellular to periplasm), no gene assigned.
- L-Valine [extracellular space] <=> L-Valine [periplasm]. L-valine transport via diffusion (extracellular to periplasm), encoded by WP_077715054.1.
- Zinc [extracellular space] <=> Zinc [periplasm]. Zinc (Zn+2) transport via diffusion (extracellular to periplasm), encoded by WP_077715054.1.

Subsystem: Transport, Outer Membrane Porin